Organism: Dioscorea dumetorum
Source: MapMan bin assignment (PLAZA 5.0)

TNL-mediated (2):
DDU565G0216, DDU766G0007

RIN4-RPM1 immune signalling (3):
DDU440G0233 DDU512G0175 DDU281G0005

EDS1-PAD4/SAG101 signalling heterodimers (3):
DDU327G0017, DDU506G0161, DDU556G0505

Co-regulatory protein (1):
DDU879G0568

Suppressor protein (2):
DDU538G0003, DDU775G0216

MapMan bin: External stimuli response > pathogen > effector-triggered immunity (ETI) network
Identifier: 26.9.2
Parent bin: External stimuli response > pathogen
Child terms with annotated genes: External stimuli response > pathogen > effector-triggered immunity (ETI) network > TNL-mediated effector-triggered immunity (2); External stimuli response > pathogen > effector-triggered immunity (ETI) network > RIN4-RPM1 immune signalling (3); External stimuli response > pathogen > effector-triggered immunity (ETI) network > EDS1-PAD4/SAG101 signalling heterodimers (3); External stimuli response > pathogen > effector-triggered immunity (ETI) network > co-regulatory protein (RAR1) (1); External stimuli response > pathogen > effector-triggered immunity (ETI) network > immunity suppressor protein (SOBER/TIPSY) (2)
